One subsystem of AGORA2 Paeniclostridium sordellii JGS444, a genome-scale metabolic model of Paeniclostridium sordellii JGS444, version 2.01: 11 reactions and 11 genes.
Reactions are grouped by the subsystem they have in other AGORA2 strains.

1. aspartate-semialdehyde dehydrogenase, EC 1.2.1.11
   L-Aspartate 4-semialdehyde + NADP+ + phosphate <=> 4-Phospho-L-aspartate + H+ + NADPH  (cytoplasm)
   Genes: Paeniclostridium_sordellii_JGS444__.RAST.CDS.521

2. aspartate kinase, EC 2.7.2.4
   L-aspartate + ATP <=> 4-Phospho-L-aspartate + ADP  (cytoplasm)
   Genes: Paeniclostridium_sordellii_JGS444__.RAST.CDS.390

3. Phosphoserine Phosphatase (L-Serine), EC 3.1.3.3
   H2O + O-Phospho-L-serine => phosphate + L-serine  (cytoplasm)
   Genes: Paeniclostridium_sordellii_JGS444__.RAST.CDS.3023

4. Glycine Hydroxymethyltransferase, Reversible, EC 2.1.2.1
   L-serine + 5,6,7,8-Tetrahydrofolate <=> Glycine + H2O + 5,10-Methylenetetrahydrofolate  (cytoplasm)
   Genes: Paeniclostridium_sordellii_JGS444__.RAST.CDS.2852

5. glycine-cleavage complex, EC 1.4.4.2
   Glycine + H+ + Lipoylprotein => S-Aminomethyldihydrolipoylprotein + CO2  (cytoplasm)
   Genes: Paeniclostridium_sordellii_JGS444__.RAST.CDS.630 or Paeniclostridium_sordellii_JGS444__.RAST.CDS.629

6. glycine cleavage complex, EC 2.1.2.10
   S-Aminomethyldihydrolipoylprotein + 5,6,7,8-Tetrahydrofolate => Dihydrolipolprotein + 5,10-Methylenetetrahydrofolate + Ammonium  (cytoplasm)
   Genes: Paeniclostridium_sordellii_JGS444__.RAST.CDS.2921 and unknown gene

7. glycine-cleavage complex, EC 1.8.1.4
   Dihydrolipolprotein + NAD+ => H+ + Lipoylprotein + NADH  (cytoplasm)
   Genes: Paeniclostridium_sordellii_JGS444__.RAST.CDS.2927 or (Paeniclostridium_sordellii_JGS444__.RAST.CDS.2921 and unknown gene) or (Paeniclostridium_sordellii_JGS444__.RAST.CDS.629 and Paeniclostridium_sordellii_JGS444__.RAST.CDS.2921 and Paeniclostridium_sordellii_JGS444__.RAST.CDS.630)

8. glycine C-acetyltransferase, EC 2.3.1.29
   Acetyl-CoA + Glycine <=> L-2-amino-3-oxobutanoic acid + CoA  (cytoplasm)
   Genes: Paeniclostridium_sordellii_JGS444__.RAST.CDS.3199

9. L-threonine dehydrogenase, EC 1.1.1.103
   NAD+ + L-threonine => L-2-amino-3-oxobutanoic acid + H+ + NADH  (cytoplasm)
   Genes: Paeniclostridium_sordellii_JGS444__.RAST.CDS.3198

10. L-Threonine Deaminase, EC 4.3.1.19
   L-threonine => 2-Oxobutanoate + Ammonium  (cytoplasm)
   Genes: Paeniclostridium_sordellii_JGS444__.RAST.CDS.163

11. 2-Oxobutanoate Dehydrogenase, Cytosolic
   2-Oxobutanoate + CoA + NAD+ => CO2 + NADH + Propanoyl-CoA  (cytoplasm)

Subsystem: Glycine, serine, alanine, and threonine metabolism